Protein modification > phosphorylation > CMGC protein kinase superfamily > CK-II protein kinase heterodimer > catalytic subunit alpha
Acer truncatum, MapMan bin assignment (PLAZA 5.0)

Identifier: 18.4.3.9.1
Parent bin: Protein modification > phosphorylation > CMGC protein kinase superfamily > CK-II protein kinase heterodimer

Genes assigned to this bin (5):
Atru.chr13.808, Atru.chr3.156, Atru.chr3.166, Atru.chr3.185, Atru.chr3.195
